Pathway: Ribosome - Escherichia marmotae
KEGG pathway ema03010
Organism: Escherichia marmotae (Prokaryotes > Bacteria > Enterobacteria > Escherichia)
Projected from a reference pathway through KEGG orthologs, so not all of it need apply to this organism.
Class: Genetic Information Processing > Translation

[Genes]
* C1192_07660: 30S ribosomal protein S1 [K02945]
* rpsB (C1192_12085): 30S ribosomal protein S2 [K02967]
* C1192_14475: 30S ribosomal protein S3 [K02982]
* C1192_14385: 30S ribosomal protein S4 [K02986]
* rpsE (C1192_14420): 30S ribosomal protein S5 [K02988]
* C1192_18980: 30S ribosomal protein S6 [K02990]
* C1192_14550: 30S ribosomal protein S7 [K02992]
* C1192_14435: 30S ribosomal protein S8 [K02994]
* C1192_13905: 30S ribosomal protein S9 [K02996]
* C1192_14510: 30S ribosomal protein S10 [K02946]
* C1192_14390: 30S ribosomal protein S11 [K02948]
* C1192_14555: 30S ribosomal protein S12 [K02950]
* C1192_14395: 30S ribosomal protein S13 [K02952]
* C1192_14440: 30S ribosomal protein S14 [K02954]
* C1192_13560: 30S ribosomal protein S15 [K02956]
* C1192_22465: 30S ribosomal protein S16 [K02959]
* C1192_14460: 30S ribosomal protein S17 [K02961]
* rpsR (C1192_18970): 30S ribosomal protein S18 [K02963]
* C1192_14485: 30S ribosomal protein S19 [K02965]
* C1192_12865: 30S ribosomal protein S20 [K02968]
* C1192_20190: 30S ribosomal protein S21 [K02970]
* C1192_18190: 50S ribosomal protein L1 [K02863]
* C1192_14490: 50S ribosomal protein L2 [K02886]
* C1192_14505: 50S ribosomal protein L3 [K02906]
* C1192_14500: 50S ribosomal protein L4 [K02926]
* C1192_14445: 50S ribosomal protein L5 [K02931]
* C1192_14430: 50S ribosomal protein L6 [K02933]
* C1192_18205: 50S ribosomal protein L7/L12 [K02935]
* C1192_18965: 50S ribosomal protein L9 [K02939]
* C1192_18200: 50S ribosomal protein L10 [K02864]
* rplK (C1192_18185): 50S ribosomal protein L11 [K02867]
* C1192_13910: 50S ribosomal protein L13 [K02871]
* C1192_14455: 50S ribosomal protein L14 [K02874]
* C1192_14410: 50S ribosomal protein L15 [K02876]
* C1192_14470: 50S ribosomal protein L16 [K02878]
* rplQ (C1192_14375): 50S ribosomal protein L17 [K02879]
* C1192_14425: 50S ribosomal protein L18 [K02881]
* rplS (C1192_22480): 50S ribosomal protein L19 [K02884]
* C1192_03705: 50S ribosomal protein L20 [K02887]
* rplU (C1192_13675): 50S ribosomal protein L21 [K02888]
* rplV (C1192_14480): 50S ribosomal protein L22 [K02890]
* C1192_14495: 50S ribosomal protein L23 [K02892]
* C1192_14450: 50S ribosomal protein L24 [K02895]
* C1192_00960: 50S ribosomal protein L25 [K02897]
* rpmA (C1192_13670): 50S ribosomal protein L27 [K02899]
* C1192_17445: 50S ribosomal protein L28 [K02902]
* C1192_14465: 50S ribosomal protein L29 [K02904]
* C1192_14415: 50S ribosomal protein L30 [K02907]
* C1192_11230: type
* C1192_17895: 50S ribosomal protein L31 [K02909]
* C1192_06820: 50S ribosomal protein L32 [K02911]
* rpmG (C1192_17450): 50S ribosomal protein L33 [K02913]
* rpmH (C1192_17010): 50S ribosomal protein L34 [K02914]
* C1192_03700: 50S ribosomal protein L35 [K02916]
* C1192_14400: 50S ribosomal protein L36 [K02919]
* C1192_11235: 50S ribosomal protein L36 [K02919]
* C1192_11910: 16S ribosomal RNA [K01977]
* C1192_22555: 16S ribosomal RNA [K01977]
* C1192_18325: 16S ribosomal RNA [K01977]
* C1192_16780: 16S ribosomal RNA [K01977]
* C1192_18100: 16S ribosomal RNA [K01977]
* C1192_14290: 16S ribosomal RNA [K01977]
* C1192_16260: 16S ribosomal RNA [K01977]
* C1192_22565: 23S ribosomal RNA [K01980]
* C1192_11895: 23S ribosomal RNA [K01980]
* C1192_18110: 23S ribosomal RNA [K01980]
* C1192_18335: 23S ribosomal RNA [K01980]
* C1192_16770: 23S ribosomal RNA [K01980]
* C1192_14280: 23S ribosomal RNA [K01980]
* C1192_16250: 23S ribosomal RNA [K01980]
* rrf (C1192_18340): 5S ribosomal RNA [K01985]
* rrf (C1192_22570): 5S ribosomal RNA [K01985]
* rrf (C1192_11890): 5S ribosomal RNA [K01985]
* rrf (C1192_16765): 5S ribosomal RNA [K01985]
* rrf (C1192_18115): 5S ribosomal RNA [K01985]
* rrf (C1192_14275): 5S ribosomal RNA [K01985]
* rrf (C1192_16245): 5S ribosomal RNA [K01985]
